Ubiquinone biosynthesis in Paraburkholderia aromaticivorans

Class: Cofactor biosynthesis. Proteins placed by automatic annotation (unreviewed entries).

Member: chorismate lyase (EC 4.1.3.40). Genes: ubiC (CJU94_19230, A0A248VMJ4)
  chorismate = 4-hydroxybenzoate + pyruvate [RHEA:16505]
Member: 4-hydroxybenzoate polyprenyltransferase (EC 2.5.1.39). Genes: ubiA (CJU94_02665, A0A248VDN7)
  all-trans-octaprenyl diphosphate + 4-hydroxybenzoate = 4-hydroxy-3-(all-trans-octaprenyl)benzoate + diphosphate [RHEA:27782]
Member: 2-methoxy-6-polyprenyl-1,4-benzoquinol methylase (EC 2.1.1.201); demethylmenaquinone methyltransferase (EC 2.1.1.163). Genes: ubiE (CJU94_03015, A0A248VE38)
  a 2-methoxy-6-(all-trans-polyprenyl)benzene-1,4-diol + S-adenosyl-L-methionine = a 5-methoxy-2-methyl-3-(all-trans-polyprenyl)benzene-1,4-diol + S-adenosyl-L-homocysteine + H(+) [RHEA:28286]
  a 2-demethylmenaquinol + S-adenosyl-L-methionine = a menaquinol + S-adenosyl-L-homocysteine + H(+) [RHEA:42640]
Member: 4-hydroxy-3-polyprenylbenzoate decarboxylase (EC 4.1.1.98). Genes: ubiD (CJU94_09425, A0A248VH65)
  a 4-hydroxy-3-(all-trans-polyprenyl)benzoate + H(+) = a 2-(all-trans-polyprenyl)phenol + CO2 [RHEA:41680]
Member: 3-demethylubiquinol 3-O-methyltransferase (EC 2.1.1.64); 2-polyprenyl-6-hydroxyphenol methylase (EC 2.1.1.222). Genes: ubiG (CJU94_09880, A0A248VHF3)
  a 3-demethylubiquinol + S-adenosyl-L-methionine = a ubiquinol + S-adenosyl-L-homocysteine + H(+) [RHEA:44380]
  a 3-(all-trans-polyprenyl)benzene-1,2-diol + S-adenosyl-L-methionine = a 2-methoxy-6-(all-trans-polyprenyl)phenol + S-adenosyl-L-homocysteine + H(+) [RHEA:31411]
Member: 3-demethoxyubiquinol 3-hydroxylase (EC 1.14.99.60). Genes: coq7 (CJU94_07565, A0A248VG73)
  a 5-methoxy-2-methyl-3-(all-trans-polyprenyl)benzene-1,4-diol + AH2 + O2 = a 3-demethylubiquinol + A + H2O [RHEA:50908]
Other members. Genes: ubiB (CJU94_03000, A0A248VDW6), ubiJ (CJU94_03005, A0A248VDZ7), ubiK (CJU94_03945, A0A248VER9), CJU94_07415 (A0A248VGK4), CJU94_08265 (A0A248VGK8)
